Phosphotransferase system (PTS) - Eikenella corrodens
KEGG pathway ecor02060
Organism: Eikenella corrodens (Prokaryotes > Bacteria > Betaproteobacteria > Eikenella)
Derived from the reference map by orthology, which does not show that the pathway is active here.
Class: Environmental Information Processing > Membrane transport

Interactions and regulation (reference wiring, genes placed by orthology):
* Key: -> activation, -| inhibition, => induced expression, =| repressed expression, --- binding, -+- dissociation, ..> indirect effect, -/- lost interaction, ... state change.
* ptsI -> ptsO (phosphorylation)
* ptsO -> manX (phosphorylation)
* manX is linked to D-Mannose 6-phosphate (relation type not given)
* D-Mannose is linked to manX (relation type not given)
* Nitrogen is linked to ptsN (relation type not given)

Genes:
* ptsI (SAMEA4412678_0345): Phosphoenolpyruvate-protein phosphotransferase [K08483; EC 2.7.3.9]
* ptsO (SAMEA4412678_0346): Phosphocarrier protein NPr [K02784]
* manX (SAMEA4412678_0347): EIIAB-Man [K02793; EC 2.7.1.191]
* ptsN (SAMEA4412678_1953): Nitrogen regulatory protein [K02806; EC 2.7.1.-]
